L-phenylalanine biosynthesis in Tepidanaerobacter syntrophicus

Class: Amino-acid biosynthesis. Proteins placed by automatic annotation (unreviewed entries).

Sub-pathway: phenylpyruvate from prephenate
Step 1 of 1: prephenate dehydratase (EC 4.2.1.51). Genes: pheA (TSYNT_8253, A0A0U9HIJ6)
  prephenate + H(+) = 3-phenylpyruvate + CO2 + H2O [RHEA:21648]
